MapMan bin: RNA processing > messenger ribonucleoparticle (mRNP) export > TREX/THO mRNP trafficking complex > THO subcomplex > component THOC6
Species: Malus domestica
Database: MapMan bin assignment (PLAZA 5.0)
Identifier: 16.10.1.1.5
Parent bin: RNA processing > messenger ribonucleoparticle (mRNP) export > TREX/THO mRNP trafficking complex > THO subcomplex

Genes assigned to this bin (2):
- MD02G1082800
- MD15G1210900
